Transport, Inner Membrane in Mycoplasma anatis 1340
Subsystem of EMBL GEMs Mycoplasma anatis 1340, a genome-scale metabolic model of Mycoplasma anatis 1340. It holds 42 reactions and 9 genes.
The model file names no subsystems; reactions are grouped by the subsystem or pathway that their identifiers have in BiGG, VMH, KEGG or MetaCyc, so a group may be only a fragment of its pathway.

reaction | equation | compartment | EC | gene rule | PMID
2-Acyl-sn-glycero-3-phosphatidate (n-C12:0) transporter via facilitated diffusion (periplasm) | 2-dodecanoyl-sn-glycerol 3-phosphate [periplasm] -> 2-dodecanoyl-sn-glycerol 3-phosphate [cytosol] | several | - | - | -
2-Acyl-sn-glycero-3-phosphatidate (n-C16:0) transporter via facilitated diffusion (periplasm) | 2-hexadecanoyl-sn-glycerol 3-phosphate [periplasm] -> 2-hexadecanoyl-sn-glycerol 3-phosphate [cytosol] | several | - | - | -
2-Acyl-sn-glycero-3-phosphatidate (n-C18:0) transporter via facilitated diffusion (periplasm) | 2-octadecanoyl-sn-glycerol 3-phosphate [periplasm] -> 2-octadecanoyl-sn-glycerol 3-phosphate [cytosol] | several | - | - | -
2-Acyl-sn-glycero-3-phosphatidate (n-C18:1) transporter via facilitated diffusion (periplasm) | 2-octadec-11-enoyl-sn-glycerol 3-phosphate [periplasm] -> 2-octadec-11-enoyl-sn-glycerol 3-phosphate [cytosol] | several | - | - | -
2-Acyl-sn-glycero-3-phosphoethanolamine (n-C12:0) transporter via facilitated diffusion (periplasm) | 2-Acyl-sn-glycero-3-phosphoethanolamine (n-C12:0) [periplasm] -> 2-Acyl-sn-glycero-3-phosphoethanolamine (n-C12:0) [cytosol] | several | - | - | -
2-Acyl-sn-glycero-3-phosphoethanolamine (n-C14:0) transporter via facilitated diffusion (periplasm) | 2-Acyl-sn-glycero-3-phosphoethanolamine (n-C14:0) [periplasm] -> 2-Acyl-sn-glycero-3-phosphoethanolamine (n-C14:0) [cytosol] | several | - | - | -
2-Acyl-sn-glycero-3-phosphoethanolamine (n-C14:1) transporter via facilitated diffusion (periplasm) | 2-Acyl-sn-glycero-3-phosphoethanolamine (n-C14:1) [periplasm] -> 2-Acyl-sn-glycero-3-phosphoethanolamine (n-C14:1) [cytosol] | several | - | - | -
2-Acyl-sn-glycero-3-phosphoethanolamine (n-C16:0) transporter via facilitated diffusion (periplasm) | 2-Acyl-sn-glycero-3-phosphoethanolamine (n-C16:0) [periplasm] -> 2-Acyl-sn-glycero-3-phosphoethanolamine (n-C16:0) [cytosol] | several | - | - | -
2-Acyl-sn-glycero-3-phosphoethanolamine (n-C16:1) transporter via facilitated diffusion (periplasm) | 2-Acyl-sn-glycero-3-phosphoethanolamine (n-C16:1) [periplasm] -> 2-Acyl-sn-glycero-3-phosphoethanolamine (n-C16:1) [cytosol] | several | - | - | -
2-Acyl-sn-glycero-3-phosphoethanolamine (n-C18:0) transporter via facilitated diffusion (periplasm) | 2-Acyl-sn-glycero-3-phosphoethanolamine (n-C18:0) [periplasm] -> 2-Acyl-sn-glycero-3-phosphoethanolamine (n-C18:0) [cytosol] | several | - | - | -
2-Acyl-sn-glycero-3-phosphoethanolamine (n-C18:1) transporter via facilitated diffusion (periplasm) | 2-Acyl-sn-glycero-3-phosphoethanolamine (n-C18:1) [periplasm] -> 2-Acyl-sn-glycero-3-phosphoethanolamine (n-C18:1) [cytosol] | several | - | - | -
2-Acyl-sn-glycero-3-phosphoglycerol (n-C14:0) transporter via facilitated diffusion (periplasm) | 2-Acyl-sn-glycero-3-phosphoglycerol (n-C14:0) [periplasm] -> 2-Acyl-sn-glycero-3-phosphoglycerol (n-C14:0) [cytosol] | several | - | - | -
Cellobiose transport via PEPPyr PTS | Phosphoenolpyruvate [cytosol] + Cellobiose [extracellular space] -> Pyruvate [cytosol] + 6pgg c [cytosol] | several | - | DP067_RS00380 [WP_006886786_1] and ptsP [WP_006886882_1] and WP_050790563.1 | -
Glycerol-3-phosphate : phosphate antiporter (periplasm) | Phosphate [cytosol] + Glycerol 3-phosphate [periplasm] -> Glycerol 3-phosphate [cytosol] + Phosphate [periplasm] | several | - | - | -
Glycerol transport via channel (periplasm) | Glycerol [cytosol] <-> Glycerol [periplasm] | several | - | none (spontaneous) | -
H2O transport via diffusion (periplasm) | H2O [periplasm] <-> H2O [cytosol] | several | - | none (spontaneous) | -
Phosphatidate transport via ABC system (n-C12:0, periplasm) | ATP [cytosol] + H2O [cytosol] + 1,2-didodecanoyl-sn-glycerol 3-phosphate [cytosol] -> ADP [cytosol] + H+ [cytosol] + Phosphate [cytosol] + 1,2-didodecanoyl-sn-glycerol 3-phosphate [periplasm] | several | - | DP067_RS01480 [WP_006886478_1] or DP067_RS01080 [WP_006886922_1] | -
Phosphatidate transport via ABC system (n-C16:0, periplasm) | ATP [cytosol] + H2O [cytosol] + 1,2-dihexadecanoyl-sn-glycerol 3-phosphate [cytosol] -> ADP [cytosol] + H+ [cytosol] + Phosphate [cytosol] + 1,2-dihexadecanoyl-sn-glycerol 3-phosphate [periplasm] | several | - | DP067_RS01480 [WP_006886478_1] or DP067_RS01080 [WP_006886922_1] | -
Phosphatidate transport via ABC system (n-C16:1, periplasm) | ATP [cytosol] + H2O [cytosol] + 1,2-dihexadec-9-enoyl-sn-glycerol 3-phosphate [cytosol] -> ADP [cytosol] + H+ [cytosol] + Phosphate [cytosol] + 1,2-dihexadec-9-enoyl-sn-glycerol 3-phosphate [periplasm] | several | - | DP067_RS01480 [WP_006886478_1] or DP067_RS01080 [WP_006886922_1] | -
Phosphatidate transport via ABC system (n-C18:0, periplasm) | ATP [cytosol] + H2O [cytosol] + 1,2-dioctadecanoyl-sn-glycerol 3-phosphate [cytosol] -> ADP [cytosol] + H+ [cytosol] + Phosphate [cytosol] + 1,2-dioctadecanoyl-sn-glycerol 3-phosphate [periplasm] | several | - | DP067_RS01480 [WP_006886478_1] or DP067_RS01080 [WP_006886922_1] | -
Phosphatidate transport via ABC system (n-C18:1, periplasm) | ATP [cytosol] + H2O [cytosol] + 1,2-dioctadec-11-enoyl-sn-glycerol 3-phosphate [cytosol] -> ADP [cytosol] + H+ [cytosol] + Phosphate [cytosol] + 1,2-dioctadec-11-enoyl-sn-glycerol 3-phosphate [periplasm] | several | - | DP067_RS01480 [WP_006886478_1] or DP067_RS01080 [WP_006886922_1] | -
Phosphatidylethanolamine transport via ABC system (n-C12:0, periplasm) | ATP [cytosol] + H2O [cytosol] + Phosphatidylethanolamine (didodecanoyl, n-C12:0) [cytosol] -> ADP [cytosol] + H+ [cytosol] + Phosphate [cytosol] + Phosphatidylethanolamine (didodecanoyl, n-C12:0) [periplasm] | several | - | DP067_RS01480 [WP_006886478_1] or DP067_RS01485 [WP_006886479_1] or DP067_RS01080 [WP_006886922_1] | -
Phosphatidylethanolamine transport via ABC system (n-C14:0, periplasm) | ATP [cytosol] + H2O [cytosol] + Phosphatidylethanolamine (ditetradecanoyl, n-C14:0) [cytosol] -> ADP [cytosol] + H+ [cytosol] + Phosphate [cytosol] + Phosphatidylethanolamine (ditetradecanoyl, n-C14:0) [periplasm] | several | - | DP067_RS01480 [WP_006886478_1] or DP067_RS01080 [WP_006886922_1] | -
Phosphatidylethanolamine transport via ABC system (n-C14:1, periplasm) | ATP [cytosol] + H2O [cytosol] + Phosphatidylethanolamine (ditetradec-7-enoyl, n-C14:1) [cytosol] -> ADP [cytosol] + H+ [cytosol] + Phosphate [cytosol] + Phosphatidylethanolamine (ditetradec-7-enoyl, n-C14:1) [periplasm] | several | - | DP067_RS01480 [WP_006886478_1] or DP067_RS01080 [WP_006886922_1] | -
Phosphatidylethanolamine transport via ABC system (n-C16:0, periplasm) | ATP [cytosol] + H2O [cytosol] + Phosphatidylethanolamine (dihexadecanoyl, n-C16:0) [cytosol] -> ADP [cytosol] + H+ [cytosol] + Phosphate [cytosol] + Phosphatidylethanolamine (dihexadecanoyl, n-C16:0) [periplasm] | several | - | DP067_RS01480 [WP_006886478_1] or DP067_RS01485 [WP_006886479_1] or DP067_RS01080 [WP_006886922_1] | -
Phosphatidylethanolamine transport via ABC system (n-C16:1, periplasm) | ATP [cytosol] + H2O [cytosol] + Phosphatidylethanolamine (dihexadec-9enoyl, n-C16:1) [cytosol] -> ADP [cytosol] + H+ [cytosol] + Phosphate [cytosol] + Phosphatidylethanolamine (dihexadec-9enoyl, n-C16:1) [periplasm] | several | - | DP067_RS01480 [WP_006886478_1] or DP067_RS01485 [WP_006886479_1] or DP067_RS01080 [WP_006886922_1] | -
Phosphatidylethanolamine transport via ABC system (n-C18:0, periplasm) | ATP [cytosol] + H2O [cytosol] + Phosphatidylethanolamine (dioctadecanoyl, n-C18:0) [cytosol] -> ADP [cytosol] + H+ [cytosol] + Phosphate [cytosol] + Phosphatidylethanolamine (dioctadecanoyl, n-C18:0) [periplasm] | several | - | DP067_RS01480 [WP_006886478_1] or DP067_RS01485 [WP_006886479_1] or DP067_RS01080 [WP_006886922_1] | -
Phosphatidylethanolamine transport via ABC system (n-C18:1, periplasm) | ATP [cytosol] + H2O [cytosol] + Phosphatidylethanolamine (dioctadec-11-enoyl, n-C18:1) [cytosol] -> ADP [cytosol] + H+ [cytosol] + Phosphate [cytosol] + Phosphatidylethanolamine (dioctadec-11-enoyl, n-C18:1) [periplasm] | several | - | DP067_RS01480 [WP_006886478_1] or DP067_RS01485 [WP_006886479_1] or DP067_RS01080 [WP_006886922_1] | -
Phosphatidylglycerol transport via ABC system (n-C12:0, periplasm) | ATP [cytosol] + H2O [cytosol] + Phosphatidylglycerol (didodecanoyl, n-C12:0) [cytosol] -> ADP [cytosol] + H+ [cytosol] + Phosphate [cytosol] + Phosphatidylglycerol (didodecanoyl, n-C12:0) [periplasm] | several | - | DP067_RS01480 [WP_006886478_1] or DP067_RS01080 [WP_006886922_1] | -
Phosphatidylglycerol transport via ABC system (n-C14:0, periplasm) | ATP [cytosol] + H2O [cytosol] + Phosphatidylglycerol (ditetradecanoyl, n-C14:0) [cytosol] -> ADP [cytosol] + H+ [cytosol] + Phosphate [cytosol] + Phosphatidylglycerol (ditetradecanoyl, n-C14:0) [periplasm] | several | - | DP067_RS01480 [WP_006886478_1] or DP067_RS01080 [WP_006886922_1] | -
Phosphatidylglycerol transport via ABC system (n-C16:0, periplasm) | ATP [cytosol] + H2O [cytosol] + Phosphatidylglycerol (dihexadecanoyl, n-C16:0) [cytosol] -> ADP [cytosol] + H+ [cytosol] + Phosphate [cytosol] + Phosphatidylglycerol (dihexadecanoyl, n-C16:0) [periplasm] | several | - | DP067_RS01480 [WP_006886478_1] or DP067_RS01080 [WP_006886922_1] | -
Phosphatidylglycerol transport via ABC system (n-C16:1, periplasm) | ATP [cytosol] + H2O [cytosol] + Phosphatidylglycerol (dihexadec-9-enoyl, n-C16:1) [cytosol] -> ADP [cytosol] + H+ [cytosol] + Phosphate [cytosol] + Phosphatidylglycerol (dihexadec-9-enoyl, n-C16:1) [periplasm] | several | - | DP067_RS01480 [WP_006886478_1] or DP067_RS01080 [WP_006886922_1] | -
Phosphatidylglycerol transport via ABC system (n-C18:0, periplasm) | ATP [cytosol] + H2O [cytosol] + Phosphatidylglycerol (dioctadecanoyl, n-C18:0) [cytosol] -> ADP [cytosol] + H+ [cytosol] + Phosphate [cytosol] + Phosphatidylglycerol (dioctadecanoyl, n-C18:0) [periplasm] | several | - | DP067_RS01480 [WP_006886478_1] or DP067_RS01080 [WP_006886922_1] | -
Phosphatidylglycerophosphate transport via ABC system (n-C16:1, periplasm) | ATP [cytosol] + H2O [cytosol] + Phosphatidylglycerophosphate (dihexadec-9-enoyl, n-C16:1) [cytosol] -> ADP [cytosol] + H+ [cytosol] + Phosphate [cytosol] + Phosphatidylglycerophosphate (dihexadec-9-enoyl, n-C16:1) [periplasm] | several | - | DP067_RS01480 [WP_006886478_1] or DP067_RS01485 [WP_006886479_1] or DP067_RS01080 [WP_006886922_1] | -
L-Prolinylglycine (Pro-Gly) transport via ABC system (periplasm) | ATP [cytosol] + H2O [cytosol] + L-Prolinylglycine [periplasm] -> ADP [cytosol] + H+ [cytosol] + Phosphate [cytosol] + L-Prolinylglycine [cytosol] | several | - | - | -
Putrescine transport via ABC system (periplasm) | ATP [cytosol] + H2O [cytosol] + Putrescine [periplasm] -> ADP [cytosol] + H+ [cytosol] + Phosphate [cytosol] + Putrescine [cytosol] | several | 3.6.3.31 | DP067_RS00735 [WP_006886646_1] | -
Putrescine/ornithine antiporter (periplasm) | Ornithine [cytosol] + Putrescine [periplasm] <-> Putrescine [cytosol] + Ornithine [periplasm] | several | - | - | -
Pyruvate transport via sodium symport | Sodium [periplasm] + Pyruvate [periplasm] -> Sodium [cytosol] + Pyruvate [cytosol] | several | - | - | -
Quinateproton symport transport | H+ [periplasm] + Quinate [periplasm] -> H+ [cytosol] + Quinate [cytosol] | several | - | - | -
D-ribose transport via ABC system (periplasm) | ATP [cytosol] + H2O [cytosol] + D-Ribose [periplasm] -> ADP [cytosol] + H+ [cytosol] + Phosphate [cytosol] + D-Ribose [cytosol] | several | 3.6.3.17 | DP067_RS03865 [WP_006886852_1] | -
D-arabinose transport via proton symport (periplasm) | H+ [periplasm] + D Arabinose [periplasm] -> H+ [cytosol] + D Arabinose [cytosol] | several | - | - | -
D-arabinose transport via proton antiport (periplasm) | H+ [periplasm] + D Arabinose [cytosol] -> H+ [cytosol] + D Arabinose [periplasm] | several | - | DP067_RS03230 [WP_006886740_1] | -

Genes: DP067_RS00380, ptsP, WP_050790563.1, DP067_RS03230, DP067_RS01480, DP067_RS01080, DP067_RS01485, DP067_RS00735, DP067_RS03865